Glycoside Hydrolase family GH63

CAZy family.
Mechanism: Inverting a
Clan: GH-G
3D Structure Status: ( α / α ) 6 barrel
Catalytic Nucleophile/Base: Glu (inferred)
Catalytic Proton Donor: Asp (inferred)

Activities (name, then the residues and bonds around the reacting bond, then the reactant):
EC 3.2.1.20: a-glucosidase [aDGlcp 1,X alcohol H2O
EC 3.2.1.84: glucan exo-a-1,3-glucosidase [aDGlcp 1,3 aDGlcp 1,3 aDGlcp H2O
EC 3.2.1.106: mannosyl-oligosaccharide exo-a-1,2-glucosidase [aDGlcp 1,2 aDGlcp 1,3 aDGlcp H2O
EC 3.2.1.170: glycerate a-mannosidase [aDManp 1,X glycerate H2O
EC 3.2.1.208: glycerate exo-a-glucosidase [aDGlcp 1,X D-glycerate H2O
Characterized enzymes:
α-glucosidase (YgjK; EcYgjK; b3080), EC 3.2.1.20, 3.2.1.84 - Escherichia coli str. K-12 substr. MG1655; GenBank AAA57881.1; UniProt P42592; PDB 2DS3, 3C67, 3C68, 3C69, 3D3I, 3W7S, 3W7T, 3W7U, 3W7W, 3W7X, 5CA3, 5CA4, 5GW7, 6XUX, 8AFE, 8AFH, 8AFL, 8AFM, 8AHL, 8AIA, 8AIX, 8AJB
glucosylglycerate hydrolase (MhGgH; GgH; MHAS_04250), EC 3.2.1.208 - Mycolicibacterium hassiacum DSM 44199; GenBank VCT92520.1; UniProt A0A3P4A4P2, K5BDL0; PDB 5OHC, 5OHZ, 5OI0, 5OI1, 5OIE, 5OIV, 5OIW, 5OJ4, 5OJU, 5OJV, 5ONT, 5ONZ, 5OO2, 6G3N, 6Q5T
mannosylglycerate hydrolase (RradSPS_2892), EC 3.2.1.170 - Rubrobacter radiotolerans RSPS-4; GenBank AFC76324.1; UniProt J9PY59
mannosylglycerate hydrolase (MgH;TT_C0614), EC 3.2.1.170 - Thermus thermophilus HB27; GenBank AAS80962.1; UniProt Q72K04
mannosylglycerate hydrolase (Tt8MGH;TTHA0978), EC 3.2.1.170 - Thermus thermophilus HB8; GenBank BAD70801.1; UniProt Q5SJN0; PDB 2Z07, 4WVA, 4WVB, 4WVC
α-1,2-glucosidase / α-glucosidase I (Gcs1;KNF;KNOPF;At1g67490 ), EC 3.2.1.106 - Arabidopsis thaliana; GenBank NP_176916.2; UniProt F4HTM3, O64796, Q8GWC8, Q940D4, Q9C5B4, Q9CAG7
processing α-glucosidase I, EC 3.2.1.106 - Aspergillus brasiliensis ATCC 9642 (formerly Aspergillus niger ATCC 9642); GenBank BAK64066.1; UniProt G1UJA9
α-glucosidase I (Agl-1;F13H10.4c), EC 3.2.1.106 - Caenorhabditis elegans Bristol N2; GenBank CAN86588.1; UniProt A5JYS7, Q19426
α-glucosidase I (Cwh41;CaCWH41), EC 3.2.1.106 - Candida albicans SC5314; GenBank ABB97046.1; UniProt Q2V621
α-glucosidase (processing) (Gcs1), EC 3.2.1.106 - Homo sapiens; GenBank AAI17253.1; UniProt A0A384MDR6, A8K938, A8K9K4, Q13724, Q13724, Q58F09
mannosyl-oligosaccharide α-glucosidase (OsMOGS;Os01g0921200;LOC_Os01g69210), EC 3.2.1.106 - Oryza sativa Japonica Group; GenBank EEE55907.1; UniProt A0A0P0VC79, B9EVX4, Q0JGI9, Q8RZJ2
α-glucosidase (processing), EC 3.2.1.106 - Rattus rattus; GenBank AAC36477.1; UniProt A0A0G2K8S6, A6IAK3, O88941
processing α-1,2-glucosidase I (Cwh41;Cwht1;Gls1;ScCwh41p;YGL027c;Der7), EC 3.2.1.106 - Saccharomyces cerevisiae S288c; GenBank AAC49157.1; UniProt P53008; PDB 4J5T
mannosylglycerate hydrolase (MgH;SELMODRAFT_437793), EC 3.2.1.170 - Selaginella moellendorffii; GenBank EFJ37158.1; UniProt D8QTR2
α-glucosidase (Cwh41;SsCWH41;SPSK05967;HMPREF1624_08365), EC 3.2.1.106 - Sporothrix schenckii ATCC 58251; GenBank ERS95155.1; UniProt U7PKV5
mannosyl-oligosaccharide α-glucosidase (Ct α-GluI; CTHT_0061620), EC 3.2.1.106 - Thermochaetoides thermophila DSM 1495; GenBank EGS18147.1; UniProt G0SFD1; PDB 7R6J, 7RD2, 7REV, 7T66, 7T68, 7T6W, 7T8V, 8E3J, 8E3P, 8E4I, 8E4K, 8E4Z, 8E5U, 8E6G, 8ECW, 8EGV, 8EHP, 8EID, 8EKN, 8ELE, 8EPJ, 8EPO, 8EPR, 8EQ7, 8EQX, 8ER4, 8ETL, 8ETO, 8EUD, 8EUR, 8EUT, 8EUX
ECDH10B_3255, EC 3.2.1.20, 3.2.1.84 - Escherichia coli str. K-12 substr. DH10B; GenBank ACB04164.1; UniProt B1XG84
YgjK, EC 3.2.1.20, 3.2.1.84 - Escherichia coli str. K-12 substr. W3110; GenBank BAE77130.1
α-1,2-glucosidase / α-glucosidase I (Gcs1;KNF;KNOPF;At1g67490 ), EC 3.2.1.106 - Arabidopsis thaliana; GenBank AAC18786.1; UniProt O64796, Q8GWC8, Q940D4, Q9C5B4, Q9CAG7
α-glucosidase I (Cwh41;AfCwh41), EC 3.2.1.106 - Aspergillus fumigatus YJ-407; GenBank AAR23808.1; UniProt Q6S9W4
α-glucosidase (processing) (Gcs1), EC 3.2.1.106 - Homo sapiens; GenBank AAH28337.1; UniProt A8K938, Q13724
α-glucosidase I (Gcs1), EC 3.2.1.106 - Mus musculus; GenBank AAD00906.1; UniProt Q80UM7, Q80UM7